Purine biosynthesis in Gloeocapsa PCC 7428

Genome GCF_000317555.1 (Cyanobacteriota); 18 of 20 orthologous groups present.

- PurF, Glutamine phosphoribosylpyrophosphate amidotransferase (COG0034; EC 2.4.2.14): GLO7428_RS08920 (WP_015188237.1, 495 aa)
  5-phospho-beta-D-ribosylamine + L-glutamate + diphosphate = 5-phospho-alpha-D-ribose 1-diphosphate + L-glutamine + H2O
- PurD, Phosphoribosylamine-glycine ligase (COG0151; EC 6.3.4.13): GLO7428_RS05685 (WP_015187609.1, 427 aa)
  5-phospho-beta-D-ribosylamine + glycine + ATP = N(1)-(5-phospho-beta-D-ribosyl)glycinamide + ADP + phosphate + H(+)
- PurN, Folate-dependent phosphoribosylglycinamide formyltransferase (COG0299; EC 2.1.2.2): GLO7428_RS19910 (WP_015190376.1, 222 aa)
  N(1)-(5-phospho-beta-D-ribosyl)glycinamide + (6R)-10-formyltetrahydrofolate = N(2)-formyl-N(1)-(5-phospho-beta-D-ribosyl)glycinamide + (6S)-5,6,7,8-tetrahydrofolate + H(+)
- PurT, Formate-dependent phosphoribosylglycinamide formyltransferase (COG0027; EC 2.1.2.-): GLO7428_RS05075 (WP_015187487.1, 387 aa)
- PurU, Formyltetrahydrofolate hydrolase (COG0788; EC 3.5.1.10): GLO7428_RS21685 (WP_015190727.1, 284 aa)
  (6R)-10-formyltetrahydrofolate + H2O = (6S)-5,6,7,8-tetrahydrofolate + formate + H(+)
- PurL1, Phosphoribosylformylglycinamidine (FGAM) synthase, synthetase domain (COG0046; EC 6.3.5.3): GLO7428_RS08925 (WP_015188238.1, 772 aa)
  N(2)-formyl-N(1)-(5-phospho-beta-D-ribosyl)glycinamide + L-glutamine + ATP + H2O = 2-formamido-N(1)-(5-O-phospho-beta-D-ribosyl)acetamidine + L-glutamate + ADP + phosphate + H(+)
- PurL2, Phosphoribosylformylglycinamidine (FGAM) synthase, glutamine amidotransferase domain (COG0047; EC 6.3.5.3): GLO7428_RS09895 (WP_015188424.1, 225 aa)
  N(2)-formyl-N(1)-(5-phospho-beta-D-ribosyl)glycinamide + L-glutamine + ATP + H2O = 2-formamido-N(1)-(5-O-phospho-beta-D-ribosyl)acetamidine + L-glutamate + ADP + phosphate + H(+)
- PurS, Phosphoribosylformylglycinamidine (FGAM) synthase, PurS subunit (COG1828; EC 6.3.5.3): GLO7428_RS09890 (WP_015188423.1, 89 aa)
  N(2)-formyl-N(1)-(5-phospho-beta-D-ribosyl)glycinamide + L-glutamine + ATP + H2O = 2-formamido-N(1)-(5-O-phospho-beta-D-ribosyl)acetamidine + L-glutamate + ADP + phosphate + H(+)
- PurM, Phosphoribosylaminoimidazole (AIR) synthetase (COG0150; EC 6.3.3.1): GLO7428_RS07730 (WP_015188009.1, 342 aa)
  2-formamido-N(1)-(5-O-phospho-beta-D-ribosyl)acetamidine + ATP = 5-amino-1-(5-phospho-beta-D-ribosyl)imidazole + ADP + phosphate + H(+)
- PurK, Phosphoribosylaminoimidazole carboxylase (NCAIR synthetase) (COG0026; EC 6.3.4.18): GLO7428_RS00505 (WP_015186594.1, 377 aa)
  5-amino-1-(5-phospho-beta-D-ribosyl)imidazole + hydrogencarbonate + ATP = 5-carboxyamino-1-(5-phospho-D-ribosyl)imidazole + ADP + phosphate + 2 H(+)
- PurE, Phosphoribosylcarboxyaminoimidazole (NCAIR) mutase (COG0041; EC 5.4.99.18): GLO7428_RS19105 (WP_015190221.1, 172 aa)
  5-carboxyamino-1-(5-phospho-D-ribosyl)imidazole + H(+) = 5-amino-1-(5-phospho-D-ribosyl)imidazole-4-carboxylate
- PurC, Phosphoribosylaminoimidazole-succinocarboxamide (SAICAR) synthase (COG0152; EC 6.3.2.6): GLO7428_RS12550 (WP_015188927.1, 248 aa)
  5-amino-1-(5-phospho-D-ribosyl)imidazole-4-carboxylate + L-aspartate + ATP = (2S)-2-[5-amino-1-(5-phospho-beta-D-ribosyl)imidazole-4-carboxamido]succinate + ADP + phosphate + 2 H(+)
- PurB, Adenylosuccinate lyase (COG0015; EC 4.3.2.2): GLO7428_RS02635 (WP_015187008.1, 431 aa)
  (1) N(6)-(1,2-dicarboxyethyl)-AMP = fumarate + AMP. (2) (2S)-2-[5-amino-1-(5-phospho-beta-D-ribosyl)imidazole-4-carboxamido]succinate = 5-amino-1-(5-phospho-beta-D-ribosyl)imidazole-4-carboxamide + fumarate
- PurH, Phosphoribosylaminoimidazolecarboxamide formyltransferase (AICAR transformylase) (COG0138; EC 2.1.2.3): GLO7428_RS22920 (WP_015190973.1, 514 aa)
  (6R)-10-formyltetrahydrofolate + 5-amino-1-(5-phospho-beta-D-ribosyl)imidazole-4-carboxamide = 5-formamido-1-(5-phospho-D-ribosyl)imidazole-4-carboxamide + (6S)-5,6,7,8-tetrahydrofolate
- PurA, Adenylosuccinate synthase (COG0104; EC 6.3.4.4): GLO7428_RS15580 (WP_041918650.1, 446 aa)
  IMP + L-aspartate + GTP = N(6)-(1,2-dicarboxyethyl)-AMP + GDP + phosphate + 2 H(+)
- GuaB, IMP dehydrogenase/GMP reductase (COG0516; EC 1.1.1.205): GLO7428_RS01820 (WP_015186844.1, 387 aa)
  IMP + NAD(+) + H2O = XMP + NADH + H(+)
- GuaA1, GMP synthase, glutamine amidotransferase domain (COG0518; EC 6.3.5.2): GLO7428_RS03650 (WP_196797528.1, 515 aa)
  XMP + L-glutamine + ATP + H2O = GMP + L-glutamate + AMP + diphosphate + 2 H(+)
- GuaA2, GMP synthase, PP-ATPase domain/subunit (COG0519; EC 6.3.5.2): GLO7428_RS03650 (WP_196797528.1, 515 aa)
  XMP + L-glutamine + ATP + H2O = GMP + L-glutamate + AMP + diphosphate + 2 H(+)
Not found in this genome: PurP (COG1759), PurO (COG3363)
